Organism: Cannabis sativa
Source: PlantRegMap
Method: promoter scan with the factor's binding motif, no further support

Genes with the motif in their promoter (1389):
PK24640.1_2, PK24640.1_3, PK10486.1_2, PK10935.1_3, PK25305.1_3, PK18099.1_2, PK04474.3, PK02987.4_196, PK05660.1_2, PK17978.1, PK00352.3, PK21132.2, PK09326.1, PK00154.1, PK07938.5, PK24148.1_2, PK09002.1_3, PK28418.1_20, PK22448.1_3, PK07294.1, PK09514.1_3, PK01023.14_72, PK19527.1_3, PK14572.1_2, PK17819.1,
PK23822.1_2, PK08996.2_2, PK02987.4_62, PK09382.1, PK11101.1_5, PK09326.2_5, PK11068.2, PK03664.1_5, PK15683.1, PK13582.2, PK07601.1_3, PK23362.1_3, PK04958.1, PK13798.1, PK24783.1, PK02710.1, PK01970.1_43, PK23836.1_3, PK22088.1_20, PK08197.1, PK06284.1, PK20446.1, PK06559.1_2, PK20552.1, PK15437.2,
PK11158.3_2, PK00434.1_2, PK11752.2, PK04617.1_4, PK16932.1_2, PK28495.1, PK11497.1, PK12910.1, PK06514.1_2, PK05955.1_6, PK14326.1_4, PK25213.1, PK23117.1, PK25462.1_2, PK24621.1_3, PK25633.1, PK04439.1, PK07938.5_2, PK18548.1, PK05627.1, PK14947.2_15, PK26835.1_3, PK07430.1_2, PK01123.1_2, PK08128.1_2,
PK27017.1_2, PK05626.2, PK16421.7, PK26794.1, PK29551.1_2, PK17335.1, PK11039.1_2, PK23913.1_2, PK09269.2, PK02150.1, PK27253.1, PK11422.1, PK08027.1_3, PK17785.1, PK16457.1_5, PK13058.1, PK24308.1_2, PK23714.1, PK11845.6_3, PK29737.1, PK08225.2_3, PK03423.1_2, PK02987.2_54, PK02063.1, PK25339.1_8,
PK16461.1, PK09851.1_4, PK17507.9, PK06615.1_3, PK18250.1_4, PK22952.1_2, PK04583.1_2, PK17508.1_2, PK00848.2, PK14665.6, PK21144.1, PK00173.17_2, PK16229.1_3, PK07475.1_2, PK06004.1, PK23526.1, PK00202.7_4, PK05932.1, PK04246.2, PK03632.3_2, PK25834.1_6, PK23796.1_2, PK14748.1_2, PK11368.1_2, PK04585.1,
PK00958.1, PK15964.1_3, PK26985.1, PK12730.1, PK01078.1, PK27394.1, PK16250.4_7, PK11407.1_2, PK09560.1, PK21219.1_23, PK28112.1, PK12543.1, PK15805.1_5, PK22952.1, PK04979.1_3, PK26158.1, PK28438.1_2, PK01023.14_21, PK20881.1, PK00737.1_2, PK12606.1_2, PK05593.1, PK00327.1, PK07601.1_2, PK04769.1,
PK04958.1_2, PK17579.1, PK04702.1, PK20543.1_2, PK27631.1, PK02450.1, PK08819.1_2, PK04502.2_2, PK01980.1_2, PK24071.1_2, PK23251.1_2, PK07536.3, PK07023.1, PK14790.1, PK06089.2, PK06939.1, PK18745.1_2, PK01608.1, PK15716.1, PK08451.1_2, PK16774.1, PK19205.1, PK00193.3, PK08553.1, PK11736.1,
PK19461.1, PK11274.1, PK08730.1, PK11188.2_2, PK26992.1, PK04837.1_2, PK07214.2_2, PK04454.1_4, PK25662.1, PK13303.1, PK25482.1_3, PK13067.1_2, PK11452.1, PK29878.1, PK21673.1_3, PK10341.1, PK22369.1, PK04278.1_2, PK28186.1_2, PK11395.1, PK13067.1_3, PK08672.1_3, PK14214.1, PK11368.1, PK05039.1_2,
PK00463.1, PK27050.1_2, PK05076.1, PK16680.1, PK17464.1_2, PK29277.1, PK25792.2, PK13215.1_2, PK21374.1, PK24302.1, PK23813.1, PK14073.1_2, PK04490.1_2, PK28309.1, PK02692.1, PK07589.1, PK19173.2_18, PK20206.1, PK10812.1, PK07216.1_3, PK21296.3, PK17415.2_3, PK13432.1, PK18565.1, PK27180.1,
PK17331.1, PK05272.1_4, PK09851.2, PK21191.1_3, PK16656.2, PK02987.2_128, PK06934.1_2, PK23913.1, PK21538.2_2, PK06273.3_3, PK08522.1_3, PK10676.2, PK26762.1, PK16011.1_2, PK11810.2, PK00039.14, PK20782.1, PK18100.1_4, PK28192.1_2, PK14649.2, PK01164.1_2, PK09326.2_6, PK16647.1_3, PK21559.1, PK25501.1_4,
PK09827.1_2, PK08072.1, PK10676.2_2, PK06075.1_4, PK13059.1_2, PK09569.2, PK16445.1, PK23764.1, PK19689.1, PK02987.2_71, PK06729.1_3, PK08387.1_8, PK11407.1, PK18672.1, PK15811.1_3, PK05626.1, PK27631.1_2, PK04278.1_3, PK18593.1, PK16410.1, PK03664.1_3, PK27672.1_2, PK03469.2_4, PK09002.1, PK20543.2,
PK20379.1_3, PK06981.1, PK05080.2_3, PK23362.1_5, PK22710.1, PK16359.2, PK27671.1_2, PK03469.2_6, PK21228.1, PK10615.1, PK00260.1_94, PK08908.2, PK23466.1_2, PK19255.3, PK04393.1, PK01020.1, PK13059.1, PK20589.1_2, PK09326.1_6, PK20560.1, PK02937.3_2, PK17672.1, PK13052.1, PK03632.3, PK16457.2_5,
PK05292.1, PK23807.1_4, PK25525.1_2, PK11908.9, PK03645.2, PK19059.1, PK13535.2, PK10643.1_3, PK17241.1, PK07708.1_2, PK06284.1_4, PK27208.1_2, PK10182.1_4, PK24248.1, PK11348.1, PK24630.1_3, PK20122.3_2, PK21633.1, PK07408.1_2, PK13004.1, PK00793.2, PK18370.1_2, PK13004.1_2, PK12515.1, PK10301.1_2,
PK00757.1_3, PK25677.1, PK17538.1, PK24786.1, PK13573.1_2, PK05075.1, PK09326.1_3, PK11370.1, PK05957.3_3, PK27940.1, PK07974.1, PK25577.1, PK11736.2, PK00991.1, PK13989.1_6, PK06378.1_2, PK24746.1_3, PK06569.2, PK09186.1, PK01365.1_3, PK08885.1_3, PK01958.1_3, PK14665.5, PK08518.1, PK14354.1,
PK19141.1, PK24762.1_2, PK15443.1, PK12658.1_6, PK00138.1, PK22561.1, PK11321.1, PK26926.1_4, PK12069.1, PK16511.1, PK06294.1, PK10875.1_3, PK27456.1, PK06131.1_4, PK08211.1, PK07811.3, PK08266.1, PK06590.1, PK07751.1_2, PK01782.1, PK00661.1, PK22088.1_4, PK15413.1, PK00733.1, PK17747.1,
PK03897.1, PK03418.1, PK08990.2_2, PK12344.1, PK11752.1, PK00039.1_2, PK02879.1, PK15348.2, PK12069.1_2, PK21641.1_2, PK15288.1, PK09740.1_3, PK10764.1, PK01749.1_2, PK22088.1_15, PK01390.1_6, PK22088.1_9, PK22088.1_7, PK19171.1_3, PK26409.1, PK18208.1, PK01036.1_3, PK16499.1_2, PK13614.1, PK16004.1,
PK19955.1, PK23208.1_5, PK25249.1, PK24888.1_4, PK16126.1_5, PK18584.1_2, PK23978.1_2, PK09992.1, PK13931.1_2, PK05595.1, PK12189.1, PK25014.3, PK18593.1_3, PK17118.1_3, PK10003.1_2, PK27061.1_2, PK16950.1_4, PK24861.1, PK16950.1, PK24819.1, PK18199.1, PK01815.1, PK07216.1_4, PK02100.1, PK17872.1_3,
PK13253.1_2, PK15150.2_2, PK00714.1_2, PK28112.1_4, PK26460.1, PK20860.1, PK05635.1_2, PK13040.1_2, PK13753.1_2, PK04490.2, PK06224.1_3, PK12606.2_2, PK27456.1_2, PK13850.1_4, PK09740.1_4, PK01396.1_2, PK24683.1_4, PK03722.1, PK16762.1_2, PK24334.1_2, PK14992.1, PK06960.1_3, PK03614.1_4, PK01381.2, PK11810.1,
PK02987.2_130, PK03810.1, PK15033.1_6, PK07026.2, PK14555.1_2, PK17248.2, PK14481.1, PK17415.1, PK28546.1, PK16838.1_2, PK00152.1, PK25305.1_2, PK04965.1, PK04477.2, PK24365.1, PK08590.1, PK21177.1, PK08098.2, PK11118.1_2, PK09399.1, PK16299.1_271, PK21420.1, PK13477.1, PK19064.1, PK23551.1,
PK21168.1, PK16361.1, PK02987.4_152, PK24956.1_3, PK07402.1_2, PK15471.1_2, PK01980.1, PK10799.1, PK15594.1_2, PK11796.2_2, PK03272.1_2, PK02379.2, PK07794.1_2, PK13118.1_2, PK06947.1, PK28858.1_2, PK16445.1_2, PK22986.1_6, PK27078.1, PK07214.1_2, PK06075.1_7, PK07938.2, PK04341.1_5, PK19154.1_2, PK15434.1_2,
PK10627.1, PK13699.1_2, PK11432.1_2, PK24248.1_3, PK28800.1, PK08908.1_2, PK22744.1_2, PK04722.1_2, PK11166.7_2, PK25876.1_2, PK14565.1, PK10356.1_4, PK24762.1, PK01347.1_4, PK28231.1, PK22720.1, PK17872.1_4, PK17397.1, PK17687.1, PK10949.1, PK00463.1_2, PK11000.1_3, PK03449.1_2, PK14272.1, PK10003.2,
PK25638.1, PK02987.4_79, PK10643.1, PK26220.1, PK27697.1, PK04385.1, PK17508.1, PK18700.1, PK25339.1_7, PK20683.1_6, PK11831.1, PK05626.1_2, PK29578.1_2, PK10935.1, PK12245.1_2, PK06287.1_2, PK23943.1, PK03829.1, PK28192.1_3, PK12927.1, PK03926.1_4, PK06614.4_187, PK04405.1, PK16932.1, PK26244.1_3,
PK07918.1_2, PK17831.2, PK04927.1, PK12838.1_2, PK08387.2_2, PK05165.1_2, PK02353.1, PK14016.1, PK17539.3, PK06934.1, PK19036.1, PK21857.1, PK11843.2_3, PK26879.1, PK12798.1, PK17118.1_2, PK22369.1_2, PK00436.1, PK02671.1, PK23471.1, PK11555.1, PK13018.1, PK18806.1, PK08225.1_2, PK07994.1,
PK27097.2, PK18964.1, PK06131.1_3, PK00389.1, PK27352.1, PK20764.1, PK09326.2, PK25104.1, PK23409.1, PK26798.1_5, PK05626.2_2, PK10756.2_2, PK04200.2_2, PK21996.1, PK04200.2, PK06287.1_4, PK20032.1_2, PK13924.2_2, PK15506.1, PK02998.2_2, PK29575.1, PK16512.2_2, PK27372.1_2, PK16421.3_2, PK06287.2_3,
PK04633.1, PK00650.1_2, PK28004.1_2, PK27811.1_2, PK15944.1, PK23186.1, PK06614.4_174, PK22740.1_3, PK29539.1, PK02371.1, PK24094.1, PK10935.4_4, PK11868.1_2, PK06960.1, PK00260.1_121, PK18593.2, PK09790.1_2, PK10042.1_2, PK29054.1, PK14183.1, PK17707.2_46, PK08027.3_3, PK02247.1_3, PK14565.1_2, PK07111.1,
PK05880.1_2, PK02163.3, PK11018.1_35, PK17733.1, PK05618.1_2, PK29318.1, PK02506.1, PK08691.1_23, PK12459.1_2, PK21794.1, PK00075.1, PK12363.1_2, PK25927.1, PK04979.1_2, PK01415.1, PK28076.1_2, PK16211.1, PK19036.2, PK06697.1, PK10104.1, PK13949.1_5, PK09011.1_5, PK03553.1_2, PK01102.1_4, PK20176.1,
PK27589.1_4, PK01164.1_3, PK28438.1, PK08843.1_2, PK10983.4_15, PK18786.1, PK07128.1_2, PK02802.1_4, PK11786.1, PK03282.2, PK12387.1, PK00735.2_3, PK04019.1_3, PK28652.1, PK08128.1, PK07350.1_19, PK06270.2, PK09865.1, PK00156.1_2, PK04214.1, PK15908.1_3, PK17711.1_2, PK10486.1, PK17507.10, PK07227.1,
PK07871.1, PK24414.1, PK01023.14_162, PK13802.1, PK10003.1, PK02937.1_2, PK25360.1, PK01693.1, PK21687.4, PK14732.1, PK16250.3_6, PK02100.1_2, PK03438.1, PK13264.1, PK13889.1, PK07216.2, PK15586.1, PK28446.1, PK20920.1_2, PK23834.1, PK10983.5_23, PK16950.1_2, PK06338.1, PK03479.1, PK18448.1_2,
PK11843.4, PK12518.1, PK06909.1, PK20607.1, PK11807.1, PK23362.1, PK12606.1_3, PK15489.1, PK00039.1, PK02838.3_2, PK07040.1_17, PK10905.1_2, PK20299.1, PK16299.1_138, PK03566.1, PK25482.1_2, PK03729.1, PK28004.1_5, PK09068.1, PK18964.1_2, PK06273.1_8, PK02742.1_2, PK01594.2, PK00991.3, PK01693.1_2,
PK29318.1_2, PK29007.1_2, PK07713.1, PK11166.6, PK08061.1_4, PK09139.1, PK00138.1_2, PK00281.1_3, PK16690.1_2, PK29280.1, PK25601.1, PK25120.1, PK12526.1_3, PK06703.2_3, PK07689.1_4, PK11524.1, PK05113.1_2, PK06861.2, PK02489.1, PK18325.1, PK19142.1, PK08216.1, PK17852.1, PK01123.2, PK25792.2_2,
PK04926.1_5, PK21826.1_2, PK07419.1, PK00352.1_2, PK16011.1, PK19393.1_2, PK02859.1, PK13303.2, PK21177.2, PK29055.1, PK05955.1_5, PK14619.1, PK16163.1, PK01972.6, PK04477.1, PK00735.1, PK19122.1_2, PK06703.1_2, PK24426.1_2, PK22772.1_3, PK29147.1_3, PK08709.2, PK11303.1_2, PK13564.1_3, PK22545.1_2,
PK02987.4_150, PK05365.1, PK18584.1_4, PK11432.1, PK05593.1_2, PK19963.1, PK18500.1, PK08234.1, PK06260.1_2, PK13004.1_3, PK17187.1, PK07214.2, PK06152.1, PK03433.2_4, PK05702.1, PK11002.1_2, PK13067.1, PK00757.1_4, PK08976.1, PK16457.1_8, PK01507.1, PK10092.1, PK02635.1_2, PK06536.1_17, PK05114.3_4,
PK28418.1_89, PK16457.2_8, PK20683.1_9, PK29717.1, PK09851.1_3, PK00043.1_5, PK12834.1, PK10756.2, PK14926.1_2, PK09569.1, PK17415.2, PK13082.1_2, PK00793.1, PK19145.1_14, PK19420.1, PK08918.1_2, PK01671.1, PK27180.1_3, PK01594.1, PK02998.2_3, PK14414.1_2, PK02241.1_3, PK12131.6, PK23759.1, PK05635.1,
PK02150.1_2, PK12334.1, PK19736.1_3, PK15811.1_2, PK26968.1, PK29007.1, PK29839.1_3, PK17510.1_3, PK28668.1, PK14992.1_2, PK08990.1_4, PK06311.1, PK24621.1, PK08225.2_2, PK01118.1_2, PK19809.1, PK07938.3, PK04940.1_2, PK24861.1_2, PK17539.2, PK12849.2_2, PK06858.1, PK27090.1, PK22834.1, PK28524.1_2,
PK25834.1_64, PK10935.4_5, PK01159.1_3, PK21010.1, PK19801.1_4, PK00659.1, PK21425.1, PK27976.1, PK22334.2, PK19393.1, PK00599.1_2, PK27678.1, PK19702.1_2, PK06252.1, PK12256.1, PK11908.1, PK25313.1, PK00959.1, PK29544.1, PK01023.14_146, PK09819.1, PK01445.1, PK10049.1_3, PK14200.1, PK15840.1_2,
PK16461.1_2, PK02838.7, PK03775.1, PK01145.1_2, PK12606.2_3, PK10872.2, PK08225.2, PK12131.4, PK20747.1, PK12095.1, PK11188.1_4, PK23064.1_3, PK06703.2, PK04100.1_5, PK11980.1_4, PK23409.1_3, PK04887.1, PK09633.1_4, PK00352.2, PK20756.1_3, PK19447.1_2, PK22811.1_2, PK17048.1, PK14720.1_2, PK25601.4,
PK11188.1_2, PK12838.1, PK05113.1_3, PK04189.1_2, PK00202.7_5, PK12834.1_2, PK07674.1_2, PK22167.1, PK11587.1, PK28879.1, PK03818.1_4, PK16126.2_3, PK22170.1, PK04282.1, PK27543.1, PK10171.1, PK08130.1_4, PK23251.1, PK22855.1_2, PK08387.2, PK06292.1, PK03872.1_3, PK03423.1, PK02987.4_270, PK27090.1_2,
PK28017.1, PK04441.1, PK02671.1_2, PK09457.1_2, PK20560.2, PK19154.2_2, PK15033.2, PK00260.1_47, PK07708.1, PK00352.2_2, PK22315.2_2, PK01347.1, PK17221.1, PK01274.1, PK01970.1_8, PK09374.1, PK01970.1_6, PK14567.1, PK21132.2_2, PK02987.2_228, PK15949.1_6, PK12131.4_2, PK00661.2, PK23054.1_2, PK03093.1,
PK21641.1, PK12864.1_2, PK21667.1, PK16512.1_2, PK27495.1, PK00477.1_2, PK07214.1, PK23661.1, PK06369.1, PK17369.1_31, PK25523.1, PK09827.1, PK08874.1, PK23836.1_2, PK10905.1_4, PK00650.4, PK25462.1, PK08360.1_3, PK15386.1_6, PK23388.1, PK19881.1_2, PK19203.1_2, PK12131.6_2, PK19378.1_2, PK02870.1,
PK11321.1_2, PK25108.1, PK08225.1_4, PK22223.1_2, PK16906.2_4, PK11074.1, PK08854.1_3, PK07635.1, PK02247.1_2, PK01465.1_2, PK16166.1, PK03848.2, PK11735.1_3, PK08854.1_2, PK26913.1_2, PK26974.1_2, PK13444.1_2, PK04565.1_4, PK03542.1_2, PK27093.1_4, PK19250.1_2, PK18548.1_2, PK13118.2, PK17278.1_2, PK22579.1,
PK16695.1, PK02834.1_2, PK10400.1, PK19640.1_2, PK17899.1_3, PK05538.2_2, PK24368.1, PK26814.1_2, PK02987.2_162, PK18437.1, PK06311.1_2, PK03577.1, PK01749.1, PK23871.1, PK23874.1, PK29441.1, PK22230.1, PK21219.1, PK21687.1, PK28447.1, PK08225.1_3, PK14605.1, PK24302.1_2, PK22920.1, PK29578.1_3,
PK01274.2, PK19507.1, PK28254.1, PK02614.1, PK12484.1, PK05211.1_2, PK08442.1_5, PK00499.1_2, PK01958.2_2, PK07034.1, PK03823.1_2, PK16647.1_2, PK05075.3, PK07227.2, PK12717.1_4, PK26175.1, PK10964.1, PK11000.1, PK22772.1, PK05165.1_4, PK03294.1, PK10526.1_2, PK24784.2, PK08027.1_2, PK26157.1,
PK17278.1_3, PK08216.2, PK22088.1_14, PK15209.1, PK19064.1_2, PK20658.1, PK18771.1, PK14748.2_2, PK01401.1, PK21061.1_2, PK19062.1, PK03433.2_2, PK09861.1_2, PK00632.1, PK06934.2_2, PK08126.1_2, PK27093.1_3, PK10344.2, PK20289.1, PK08556.1, PK00352.1_3, PK00202.7_3, PK13471.1_2, PK09107.1, PK04478.1_2,
PK10983.5_32, PK08061.1_2, PK15261.1_2, PK21544.1, PK09107.2, PK28276.1, PK23995.1_2, PK27033.1_3, PK04708.1, PK23143.1_4, PK26910.1, PK07408.1, PK09326.2_3, PK22088.1_10, PK16299.1_344, PK06036.1, PK06131.1_2, PK05750.1_2, PK08245.2_2, PK10344.1, PK17552.1, PK08027.3_2, PK05560.1_4, PK07774.1, PK15471.1,
PK21249.1_2, PK07938.5_3, PK21132.1_2, PK29603.1_3, PK09326.1_5, PK08061.1_3, PK24951.1_3, PK16690.1, PK06060.1, PK08819.1, PK26393.1_4, PK12108.1, PK23466.1, PK25206.1_2, PK08246.1_2, PK02502.1_2, PK02411.1_2, PK08245.5_2, PK12658.1_5, PK12927.1_3, PK11340.1, PK09636.1, PK29087.1, PK19145.2_11, PK03618.1_2,
PK08189.1_2, PK01159.1, PK13535.1, PK05046.1_3, PK05516.1, PK18600.1_5, PK16078.1_3, PK25986.1_2, PK25834.1_48, PK14183.1_2, PK06868.2_2, PK28761.1_2, PK17978.1_2, PK09690.1, PK19794.1, PK29572.1, PK09291.1, PK26936.1_2, PK17045.1, PK08140.2, PK08802.1_2, PK21200.2, PK18279.1, PK07794.1, PK11314.1,
PK00848.1, PK15716.1_2, PK26303.1, PK22109.1_7, PK08672.1_2, PK06881.1_2, PK16783.1_2, PK06868.2, PK29042.1, PK14038.4, PK07787.1, PK14720.1, PK23538.1_2, PK01955.1, PK03620.1, PK23918.1, PK22545.1, PK10847.1_2, PK01668.1_4, PK11089.2, PK13831.1_2, PK21200.2_2, PK15838.1_3, PK09857.1_15, PK10003.2_2,
PK24375.1, PK21018.1, PK06559.1, PK15857.2_2, PK22490.1, PK07216.2_2, PK03941.1_2, PK00991.2, PK03073.1, PK21146.1_2, PK03388.2_2, PK02946.1, PK00013.1_2, PK24954.2_2, PK15171.1, PK04091.1_3, PK17497.1, PK03386.1_2, PK14705.1_2, PK23481.1_2, PK09326.3_6, PK04585.1_3, PK04378.1_2, PK11158.3, PK19736.1_2,
PK12927.1_4, PK15469.1, PK28233.1, PK10756.1_2, PK25577.1_2, PK20446.1_2, PK09011.1_3, PK20424.1, PK06935.1, PK07742.1, PK13924.1_2, PK07549.1, PK09842.1_2, PK01232.1, PK23754.1, PK23332.1_2, PK07548.1, PK22744.1, PK21932.1, PK25200.1_4, PK23745.1, PK08400.1_7, PK20487.1_2, PK12246.1, PK20122.3,
PK12268.1_2, PK02281.1_4, PK09585.1, PK12318.1, PK00477.1, PK18755.1, PK13331.1, PK01045.3, PK19173.3_4, PK03343.1_2, PK14153.1, PK23716.1_3, PK01023.14_78, PK13040.1, PK20122.3_3, PK06103.1, PK27561.1_3, PK25766.1, PK10052.2_4, PK17707.1_54, PK24850.1, PK03521.1, PK26879.1_2, PK25501.1_2, PK11531.1_2,
PK21644.1, PK22334.1_3, PK02284.2_2, PK15301.1, PK26805.1_4, PK15823.1, PK10024.1_4, PK01023.14_55, PK27208.1, PK10463.1_3, PK23480.1, PK02701.1_3, PK13773.3, PK05726.1_3, PK20543.1, PK11446.1_5, PK06292.1_2, PK18903.1_4, PK12516.1, PK08723.1_3, PK09326.3_5, PK12730.1_2, PK10526.1, PK16614.1_3, PK15909.1,
PK06861.1, PK22106.1, PK20605.2, PK01226.1, PK04306.2, PK18614.1_2, PK13868.1_2, PK09309.1_3, PK07995.1, PK07811.3_2, PK20032.2_4, PK22844.1, PK16783.1_3, PK02838.2_9, PK16705.1, PK18614.1_3, PK08914.1, PK22808.1, PK20122.2, PK23193.1, PK08157.3_4, PK08273.1, PK17819.1_2, PK04896.1_2, PK17555.1_4,
PK24223.1_3, PK29054.1_2, PK00202.7, PK15594.1, PK05452.1, PK06089.1_4, PK00139.1_4, PK15188.1, PK12387.1_2, PK05435.1, PK21819.1_2, PK14869.1, PK06703.2_2, PK12363.1, PK13215.1, PK15261.1, PK22116.1, PK18669.1_2, PK05075.2, PK23480.1_2, PK09397.1_2, PK26125.1_5, PK10847.1, PK26926.1_3, PK09633.1,
PK08130.2_4, PK16578.1_4, PK25566.1_2, PK10756.1_3, PK16299.1_312, PK21920.1, PK11295.1, PK24935.1, PK26451.1, PK08399.1, PK17579.1_2, PK16051.1_3, PK04837.1, PK04189.1_3, PK25482.1, PK29243.1, PK17415.1_3, PK10505.1_5, PK09326.3, PK25876.1, PK18363.1, PK14790.1_2, PK17221.1_2, PK23208.1_4, PK21018.1_2,
PK15964.1_4, PK09326.3_3, PK01553.1, PK21191.1_2, PK28186.1, PK21132.1, PK01993.2, PK26797.1, PK02802.2_2, PK14979.1, PK24128.1_3, PK28865.1, PK17510.1_2, PK11039.1_3, PK28858.1, PK05165.1_3, PK05880.1, PK04696.1, PK09790.1_3, PK15815.1, PK25351.1_2, PK03311.1, PK03364.2, PK19527.1_2, PK15770.1_3,
PK08400.1_2, PK18112.1_2, PK23776.1_2, PK02533.1, PK17453.1, PK10042.1_3, PK24463.1, PK05660.1_3, PK20594.1_7, PK17187.1_2, PK09725.1_2, PK29544.1_2, PK11166.7, PK17428.1_4

Regulon: PK23483.1 targets
